Adenosylcobalamin biosynthesis in Nocardiopsis metallicus

Class: Cofactor biosynthesis. Proteins placed by automatic annotation (unreviewed entries).

Sub-pathway: cob(II)yrinate a,c-diamide from precorrin-2 (aerobic route)
Step 9 of 10: hydrogenobyrinic acid a,c-diamide synthase (glutamine-hydrolyzing) (EC 6.3.5.9). Genes: cobB (HNR07_006046, A0A840WD31)
  hydrogenobyrinate + 2 L-glutamine + 2 ATP + 2 H2O = hydrogenobyrinate a,c-diamide + 2 L-glutamate + 2 ADP + 2 phosphate + 2 H(+) [RHEA:12544]

Sub-pathway: adenosylcobalamin from cob(II)yrinate a,c-diamide
Step 2 of 7: corrinoid adenosyltransferase (EC 2.5.1.17). Genes: HNR07_006617 (A0A840WER1)
  2 cob(II)alamin + reduced [electron-transfer flavoprotein] + 2 ATP = 2 adenosylcob(III)alamin + 2 triphosphate + oxidized [electron-transfer flavoprotein] + 3 H(+) [RHEA:28671]
  2 cob(II)yrinate a,c diamide + reduced [electron-transfer flavoprotein] + 2 ATP = 2 adenosylcob(III)yrinate a,c-diamide + 2 triphosphate + oxidized [electron-transfer flavoprotein] + 3 H(+) [RHEA:11528]
Step 5 of 7: adenosylcobinamide-phosphate guanylyltransferase (EC 2.7.7.62); adenosylcobinamide kinase (EC 2.7.1.156). Genes: HNR07_002911 (A0A840W6X1)
  adenosylcob(III)inamide phosphate + GTP + H(+) = adenosylcob(III)inamide-GDP + diphosphate [RHEA:22712]
  adenosylcob(III)inamide + GTP = adenosylcob(III)inamide phosphate + GDP + H(+) [RHEA:15765]
  adenosylcob(III)inamide + ATP = adenosylcob(III)inamide phosphate + ADP + H(+) [RHEA:15769]
Step 7 of 7: adenosylcobinamide-GDP ribazoletransferase (EC 2.7.8.26). Genes: cobS (HNR07_002912, A0A840WIQ0)
  alpha-ribazole + adenosylcob(III)inamide-GDP = adenosylcob(III)alamin + GMP + H(+) [RHEA:16049]
  alpha-ribazole 5'-phosphate + adenosylcob(III)inamide-GDP = adenosylcob(III)alamin 5'-phosphate + GMP + H(+) [RHEA:23560]

Not placed at a step:
Other members. Genes: cobD (HNR07_003347, A0A840W5G9), HNR07_006049 (A0A840WFA2), HNR07_006051 (A0A840WFN4), cobQ (HNR07_006032, A0A840WSH9), HNR07_006052 (A0A840WSJ9), HNR07_006033 (A0A840WTH0), HNR07_006053 (A0A840WTJ5)
